Organism: Methylotuvimicrobium alcaliphilum 20Z. Proteins placed by automatic annotation (unreviewed entries).

Member: anhydro-N-acetylmuramic acid kinase (EC 2.7.1.170). Genes: anmK (MEALZ_0552, G4SZA0)
  1,6-anhydro-N-acetyl-beta-muramate + ATP + H2O = N-acetyl-D-muramate 6-phosphate + ADP + H(+) [RHEA:24952]

Pathway: 1,6-anhydro-N-acetylmuramate degradation (amino-sugar metabolism) in Methylotuvimicrobium alcaliphilum 20Z.
